Pathway: Glyoxylate and dicarboxylate metabolism - Misgurnus anguillicaudatus (oriental weatherfish)
KEGG pathway manu00630
Organism: Misgurnus anguillicaudatus (oriental weatherfish) (Eukaryotes > Animals > Fishes > Cypriniformes)
The steps and any description are KEGG's general ones. This genome's genes are matched to them by orthology.
Class: Metabolism > Carbohydrate metabolism

[Propanoyl-CoA metabolism, propanoyl-CoA => succinyl-CoA (module M00741, complete in this genome)]
1. Propanoyl-CoA => (S)-Methylmalonyl-CoA. ATP + Propanoyl-CoA + HCO3- <=> ADP + Orthophosphate + (S)-Methylmalonyl-CoA (R01859, EC 6.4.1.3). Catalysed by propionyl-CoA carboxylase alpha subunit: pcca (129438668); propionyl-CoA carboxylase beta subunit: pccb (129442247).
2. (S)-Methylmalonyl-CoA => (R)-Methylmalonyl-CoA. (R)-Methylmalonyl-CoA <=> (S)-Methylmalonyl-CoA (R02765, EC 5.1.99.1). Catalysed by methylmalonyl-CoA/ethylmalonyl-CoA epimerase: mcee (129442881).
3. (R)-Methylmalonyl-CoA <=> Succinyl-CoA (R00833, EC 5.4.99.2). Catalysed by methylmalonyl-CoA mutase: mmut (129429711).

[Photorespiration (module M00532, partly present)]
1. D-Ribulose 1,5-bisphosphate => 2-Phosphoglycolate + 3-Phospho-D-glycerate. Reaction R03140. No gene is listed for this step.
2. 2-Phosphoglycolate => Glycolate. 2-Phosphoglycolate + H2O <=> Glycolate + Orthophosphate (R01334, EC 3.1.3.18). Catalysed by phosphoglycolate phosphatase: pgp (129421184).
3. Glycolate + Oxygen <=> Glyoxylate + Hydrogen peroxide (R00475, EC 1.1.3.15). Catalysed by (S)-2-hydroxy-acid oxidase: hao1 (129417749), hao2 (129451669).
4. Hydrogen peroxide => Oxygen. 2 Hydrogen peroxide <=> Oxygen + 2 H2O (R00009, EC 1.11.1.6). Catalysed by catalase: 129433490, 129433491.
5. From the product of step 3: Glyoxylate + L-Glutamate => 2-Oxoglutarate + Glycine. Glycine + 2-Oxoglutarate <=> Glyoxylate + L-Glutamate (R00372, EC 2.6.1.44). Catalysed by alanine-glyoxylate transaminase / (R)-3-amino-2-methylpropionate-pyruvate transaminase: agxt2 (129423162); alanine-glyoxylate transaminase / serine-glyoxylate transaminase / serine-pyruvate transaminase: agxtb (129442347), agxta (129450611).
* Alternative to step 5: Glyoxylate => Glycine. L-Alanine + Glyoxylate <=> Pyruvate + Glycine (R00369, EC 2.6.1.44). Catalysed by alanine-glyoxylate transaminase / (R)-3-amino-2-methylpropionate-pyruvate transaminase: agxt2; alanine-glyoxylate transaminase / serine-glyoxylate transaminase / serine-pyruvate transaminase: agxtb, agxta.
6. Glycine => L-Serine. 5,10-Methylenetetrahydrofolate + Glycine + H2O <=> Tetrahydrofolate + L-Serine (R00945, EC 2.1.2.1). Catalysed by glycine hydroxymethyltransferase: shmt1 (129432747), shmt2 (141365762).
7. L-Serine + Glyoxylate <=> Hydroxypyruvate + Glycine (R00588, EC 2.6.1.45). Catalysed by alanine-glyoxylate transaminase / serine-glyoxylate transaminase / serine-pyruvate transaminase: agxtb, agxta.
8. Hydroxypyruvate => D-Glycerate. D-Glycerate + NAD+ <=> Hydroxypyruvate + NADH + H+ (R01388, EC 1.1.1.81). Catalysed by glyoxylate/hydroxypyruvate reductase: grhpra (129422071), grhprb (129444756). Alternatively: D-Glycerate + NADP+ <=> Hydroxypyruvate + NADPH + H+ (R01392, EC 1.1.1.79, 1.1.1.81). Catalysed by glyoxylate/hydroxypyruvate reductase: grhpra, grhprb.
9. D-Glycerate => 3-Phospho-D-glycerate. Reaction R01514. No gene is listed for this step.
10. From the product of step 7: Glycine => Ammonia. Glycine + Tetrahydrofolate + NAD+ <=> 5,10-Methylenetetrahydrofolate + Ammonia + CO2 + NADH + H+ (R01221, EC 1.4.1.27). Catalysed by glycine cleavage system P protein (glycine dehydrogenase): gldc (129441043); dihydrolipoyl dehydrogenase: dld (129434140); glycine cleavage system T protein (aminomethyltransferase): amt (141363956); glycine cleavage system H protein: gcsha (129418776), gcshb (129450475).

[Glyoxylate cycle (module M00012, partly present)]
1. Acetyl-CoA + Oxaloacetate <=> Citrate. Citrate + CoA <=> Acetyl-CoA + H2O + Oxaloacetate (R00351, EC 2.3.3.1). Catalysed by citrate synthase: cs (129430518).
2. Citrate <=> cis-Aconitate. Citrate <=> cis-Aconitate + H2O (R01325, EC 4.2.1.3). Catalysed by aconitate hydratase: aco2 (129420676), aco1 (129449918).
3. cis-Aconitate <=> Isocitrate. Isocitrate <=> cis-Aconitate + H2O (R01900, EC 4.2.1.3). Catalysed by aconitate hydratase: aco2, aco1.
4. Isocitrate => Glyoxylate. Reaction R00479. No gene is listed for this step.
5. Acetyl-CoA + Glyoxylate => (S)-Malate. Reaction R00472 or R00473 then R10612. No gene is listed for this step.
6. (S)-Malate <=> Oxaloacetate. (S)-Malate + NAD+ <=> Oxaloacetate + NADH + H+ (R00342, EC 1.1.1.37). Catalysed by malate dehydrogenase: mdh1ab (129417666), mdh1aa (129444105); malate dehydrogenase: mdh2 (129446810).

[Further reactions]
* Acetyl-CoA => Acetoacetyl-CoA. 2 Acetyl-CoA <=> CoA + Acetoacetyl-CoA (R00238, EC 2.3.1.9). Catalysed by acetyl-CoA C-acetyltransferase: acat2 (129429126), acat1 (129446694).
* (2S)-Ethylmalonyl-CoA <=> (2R)-Ethylmalonyl-CoA (R09979, EC 5.1.99.1). Catalysed by methylmalonyl-CoA/ethylmalonyl-CoA epimerase: mcee.
* Glycolate <=> Glyoxylate. Glycolate + NADP+ <=> Glyoxylate + NADPH + H+ (R00465, EC 1.1.1.79). Catalysed by glyoxylate/hydroxypyruvate reductase: grhpra, grhprb.
* L-Glutamate => L-Glutamine. ATP + L-Glutamate + Ammonia <=> ADP + Orthophosphate + L-Glutamine (R00253, EC 6.3.1.2). Catalysed by glutamine synthetase: 129423823, glula (129442465).
* Hydroxypyruvate <=> 2-Hydroxy-3-oxopropanoate (R01394, EC 5.3.1.22). Catalysed by hydroxypyruvate isomerase: hyi (129449948).
* D-Glycerate => 2-Phospho-D-glycerate. D-Glycerate + ATP <=> 2-Phospho-D-glycerate + ADP (R08572, EC 2.7.1.165). Catalysed by glycerate 2-kinase: glyctk (129450571).
* Acetate => Acetyl-CoA. ATP + Acetate + CoA <=> AMP + Diphosphate + Acetyl-CoA (R00235, EC 6.2.1.1). Catalysed by acetyl-CoA synthetase: acss1 (129416983), acss2 (129430669), acss2l (129443162), 141362435.
* 4-Hydroxy-2-oxoglutarate <=> Pyruvate + Glyoxylate (R00470, EC 4.1.3.16). Catalysed by 4-hydroxy-2-oxoglutarate aldolase: hoga1 (129454062).
* N-Formylderivatives => Formate. L-Formylkynurenine + H2O <=> Formate + L-Kynurenine (R01959, EC 3.5.1.9). Catalysed by arylformamidase: afmid (129427567).

[Modules complete in this genome]
* Propanoyl-CoA metabolism, propanoyl-CoA => succinyl-CoA (M00741)
* Glycine cleavage system (M00621)
